AMP biosynthesis via de novo pathway in Snodgrassella alvi

Class: Purine metabolism. Proteins placed by automatic annotation (unreviewed entries).

Sub-pathway: AMP from IMP
Step 1 of 2: adenylosuccinate synthase (EC 6.3.4.4). Genes: purA (BHC54_07925, A0A2N9X5K9)
  IMP + L-aspartate + GTP = N(6)-(1,2-dicarboxyethyl)-AMP + GDP + phosphate + 2 H(+) [RHEA:15753]
Step 2 of 2: adenylosuccinate lyase (EC 4.3.2.2). Genes: BHC54_00940 (A0A2N9X931)
  (2S)-2-[5-amino-1-(5-phospho-beta-D-ribosyl)imidazole-4-carboxamido]succinate = 5-amino-1-(5-phospho-beta-D-ribosyl)imidazole-4-carboxamide + fumarate [RHEA:23920]
  N(6)-(1,2-dicarboxyethyl)-AMP = fumarate + AMP [RHEA:16853]
